Mycolic acid biosynthesis in Mycolicibacterium peregrinum

Class: Lipid metabolism. Proteins placed by automatic annotation (unreviewed entries).

Member: enoyl-[acyl-carrier-protein] reductase (NADH) (EC 1.3.1.9). Genes: fabI (EJD98_11945, A0A1A0RIR0)
  a 2,3-saturated acyl-CoA + NAD(+) = a (2E)-enoyl-CoA + NADH + H(+) [RHEA:18177]
  a 2,3-saturated acyl-[ACP] + NAD(+) = a (2E)-enoyl-[ACP] + NADH + H(+) [RHEA:10240]
Other members. Genes: EJD98_23740 (A0A1X2B9X5), EJD98_23735 (A0A1X2BA72)
